Organism: Flavobacterium hiemivividum. Proteins placed by automatic annotation (unreviewed entries).

Sub-pathway: pyridoxine 5'-phosphate from D-erythrose 4-phosphate
Step 3 of 5: phosphoserine transaminase (EC 2.6.1.52). Genes: serC (E0F98_08705, A0A4R5CWC6)
  4-(phosphooxy)-L-threonine + 2-oxoglutarate = (R)-3-hydroxy-2-oxo-4-phosphooxybutanoate + L-glutamate [RHEA:16573]
  O-phospho-L-serine + 2-oxoglutarate = 3-phosphooxypyruvate + L-glutamate [RHEA:14329]
Step 5 of 5: pyridoxine 5'-phosphate synthase (EC 2.6.99.2). Genes: pdxJ (E0F98_01765, A0A4R5D048)
  3-amino-2-oxopropyl phosphate + 1-deoxy-D-xylulose 5-phosphate = pyridoxine 5'-phosphate + phosphate + 2 H2O + H(+) [RHEA:15265]

Pathway: pyridoxine 5'-phosphate biosynthesis (cofactor biosynthesis) in Flavobacterium hiemivividum.
